S-adenosyl-L-methionine biosynthesis in Marinicauda algicola

Class: Amino-acid biosynthesis. Proteins placed by automatic annotation (unreviewed entries).

Sub-pathway: S-adenosyl-L-methionine from L-methionine
Step 1 of 1: methionine adenosyltransferase (EC 2.5.1.6). Genes: metK (E5163_08000, A0A4S2H1C2)
  L-methionine + ATP + H2O = S-adenosyl-L-methionine + phosphate + diphosphate [RHEA:21080]
